Organism: Glycomyces terrestris. Proteins placed by automatic annotation (unreviewed entries).

Sub-pathway: (S)-allantoin from urate
Step 1 of 3: factor independent urate hydroxylase (EC 1.7.3.3). Genes: pucL (EIW28_18840, A0A426UU13)
  urate + O2 + H2O = 5-hydroxyisourate + H2O2 [RHEA:21368]

Pathway: urate degradation (purine metabolism) in Glycomyces terrestris.
